Clusters of the STRING functional association network
Organism: Lechevalieria fradiae

Mixed, incl. Porphyrin biosynthesis, and Cytochrome complex assembly: hemH (Ferrochelatase); SDF46223.1 (Porphobilinogen synthase); hemA (glutamyl-tRNA reductase); hemL (Glutamate-1-semialdehyde 2,1-aminomutase); SDF62641.1 (DMSO/TMAO reductase YedYZ, molybdopterin-dependent catalytic subunit); rex (Redox-sensing transcriptional repressor); hemA-2 (glutamyl-tRNA reductase); hemC (Hydroxymethylbilane synthase); SDF62739.1 (Uroporphyrinogen III methyltransferase / synthase); SDF62763.1 (Porphobilinogen synthase); SDF62783.1 (Hypothetical protein); SDF62796.1 (Hypothetical protein); SDF62826.1 (Hypothetical protein); SDF62847.1 (Hypothetical protein); SDF62872.1 (Hypothetical protein); SDF62894.1 (Hypothetical protein); hemL-2 (Glutamate-1-semialdehyde 2,1-aminomutase); SDF62937.1 (Broad specificity phosphatase PhoE); SDF62962.1 (Peroxiredoxin); SDF63023.1 (Cytochrome c-type biogenesis protein); SDF63029.1 (Cytochrome c biogenesis protein); SDF63056.1 (Cytochrome c-type biogenesis protein CcsB); SDF63080.1 (MinD-like ATPase involved in chromosome partitioning or flagellar asse); SDG33334.1 (uroporphyrin-III C-methyltransferase / precorrin-2 dehydrogenase / sir); SDG86932.1 (Chlorite dismutase); SDG86952.1 (Oxygen-dependent protoporphyrinogen oxidase); hemE (Uroporphyrinogen decarboxylase)
Porphyrin biosynthesis: hemH (Ferrochelatase); SDF46223.1 (Porphobilinogen synthase); hemA (glutamyl-tRNA reductase); hemL (Glutamate-1-semialdehyde 2,1-aminomutase); hemA-2 (glutamyl-tRNA reductase); hemC (Hydroxymethylbilane synthase); SDF62739.1 (Uroporphyrinogen III methyltransferase / synthase); SDF62763.1 (Porphobilinogen synthase); hemL-2 (Glutamate-1-semialdehyde 2,1-aminomutase); SDG33334.1 (uroporphyrin-III C-methyltransferase / precorrin-2 dehydrogenase / sir); SDG86932.1 (Chlorite dismutase); SDG86952.1 (Oxygen-dependent protoporphyrinogen oxidase); hemE (Uroporphyrinogen decarboxylase)
Acyl-CoA dehydrogenase/oxidase C-terminal, and Male sterility protein: SDF44391.1 (Fatty acid CoA ligase FadD9); SDF56883.1 (Hypothetical protein); SDF91409.1 (Acyl-CoA dehydrogenase); SDF97621.1 (Acyl-CoA dehydrogenase); SDG20827.1 (fatty-acyl-CoA synthase); SDG22431.1 (acyl-CoA dehydrogenase); SDG79163.1 (fatty-acyl-CoA synthase); SDG86632.1 (Hypothetical protein); SDG86656.1 (Acyl-CoA dehydrogenase); SDH11405.1 (Long-chain acyl-CoA synthetase)
Porphyrin biosynthesis: hemA-2 (glutamyl-tRNA reductase); hemC (Hydroxymethylbilane synthase); SDF62739.1 (Uroporphyrinogen III methyltransferase / synthase); SDF62763.1 (Porphobilinogen synthase); hemL-2 (Glutamate-1-semialdehyde 2,1-aminomutase); SDG33334.1 (uroporphyrin-III C-methyltransferase / precorrin-2 dehydrogenase / sir)
Mixed, incl. Male sterility protein, and UvrC, RNAse H endonuclease domain: SDF44391.1 (Fatty acid CoA ligase FadD9); SDF56883.1 (Hypothetical protein); SDF91409.1 (Acyl-CoA dehydrogenase); SDG22431.1 (acyl-CoA dehydrogenase); SDG79163.1 (fatty-acyl-CoA synthase)
Mixed, incl. Oxidoreductase molybdopterin binding domain, and Thioredoxin, conserved site: SDF62641.1 (DMSO/TMAO reductase YedYZ, molybdopterin-dependent catalytic subunit); rex (Redox-sensing transcriptional repressor); SDF62783.1 (Hypothetical protein); SDF62796.1 (Hypothetical protein); SDF62826.1 (Hypothetical protein); SDF62847.1 (Hypothetical protein); SDF62872.1 (Hypothetical protein); SDF62894.1 (Hypothetical protein); SDF62937.1 (Broad specificity phosphatase PhoE); SDF62962.1 (Peroxiredoxin)
Mixed, incl. Thioredoxin, conserved site, and Phosphoglycerate mutase family: SDF62826.1 (Hypothetical protein); SDF62872.1 (Hypothetical protein); SDF62894.1 (Hypothetical protein); SDF62937.1 (Broad specificity phosphatase PhoE); SDF62962.1 (Peroxiredoxin)
Cobalamin metabolic process: SDF31767.1 (Adenosylcobinamide amidohydrolase); SDF95482.1 (precorrin-6A synthase (deacetylating)); SDF98443.1 (cob(I)alamin adenosyltransferase); SDG11636.1 (Cobalt/nickel transport system permease protein); SDG11655.1 (Cobalt/nickel transport system permease protein/cobalt/nickel transpor); SDG11675.1 (Cobalt/nickel transport system permease protein); SDG33375.1 (Cobalt-precorrin 5A hydrolase / precorrin-3B C17-methyltransferase); SDG33390.1 (precorrin-6Y C5,15-methyltransferase (decarboxylating)); SDG33404.1 (Precorrin-4/cobalt-precorrin-4 C11-methyltransferase); cobB-2 (Cobyrinic acid a,c-diamide synthase); SDG33433.1 (cob(I)alamin adenosyltransferase); SDG33448.1 (Magnesium chelatase subunit D); cobQ (Adenosylcobyric acid synthase (glutamine-hydrolysing)); SDG47106.1 (precorrin-6Y C5,15-methyltransferase (decarboxylating)); SDG47133.1 (Precorrin-4/cobalt-precorrin-4 C11-methyltransferase); SDG47154.1 (precorrin-6A/cobalt-precorrin-6A reductase); SDG47181.1 (Precorrin-2 C20-methyltransferase / precorrin-3B C17-methyltransferase); SDG47193.1 (precorrin-8X methylmutase); SDG47233.1 (Cobaltochelatase CobN); cobS (Cobalamin-5'-phosphate synthase); cobT (Nicotinate-nucleotide-dimethylbenzimidazole phosphoribosyltransferase); SDH10884.1 (Adenosylcobinamide kinase); cobD (Adenosylcobinamide-phosphate synthase); SDH40606.1 (Histidinol-phosphate aminotransferase)
Cobalamin metabolic process: SDF95482.1 (precorrin-6A synthase (deacetylating)); SDG33375.1 (Cobalt-precorrin 5A hydrolase / precorrin-3B C17-methyltransferase); SDG33390.1 (precorrin-6Y C5,15-methyltransferase (decarboxylating)); SDG33404.1 (Precorrin-4/cobalt-precorrin-4 C11-methyltransferase); cobB-2 (Cobyrinic acid a,c-diamide synthase); SDG33433.1 (cob(I)alamin adenosyltransferase); SDG33448.1 (Magnesium chelatase subunit D); cobQ (Adenosylcobyric acid synthase (glutamine-hydrolysing)); SDG47106.1 (precorrin-6Y C5,15-methyltransferase (decarboxylating)); SDG47133.1 (Precorrin-4/cobalt-precorrin-4 C11-methyltransferase); SDG47154.1 (precorrin-6A/cobalt-precorrin-6A reductase); SDG47181.1 (Precorrin-2 C20-methyltransferase / precorrin-3B C17-methyltransferase); SDG47193.1 (precorrin-8X methylmutase); SDG47233.1 (Cobaltochelatase CobN); cobS (Cobalamin-5'-phosphate synthase); cobT (Nicotinate-nucleotide-dimethylbenzimidazole phosphoribosyltransferase); SDH10884.1 (Adenosylcobinamide kinase); cobD (Adenosylcobinamide-phosphate synthase); SDH40606.1 (Histidinol-phosphate aminotransferase)
Cobalamin metabolic process: SDF95482.1 (precorrin-6A synthase (deacetylating)); SDG33375.1 (Cobalt-precorrin 5A hydrolase / precorrin-3B C17-methyltransferase); SDG33390.1 (precorrin-6Y C5,15-methyltransferase (decarboxylating)); SDG33404.1 (Precorrin-4/cobalt-precorrin-4 C11-methyltransferase); cobB-2 (Cobyrinic acid a,c-diamide synthase); SDG33433.1 (cob(I)alamin adenosyltransferase); SDG33448.1 (Magnesium chelatase subunit D); SDG47106.1 (precorrin-6Y C5,15-methyltransferase (decarboxylating)); SDG47133.1 (Precorrin-4/cobalt-precorrin-4 C11-methyltransferase); SDG47154.1 (precorrin-6A/cobalt-precorrin-6A reductase); SDG47181.1 (Precorrin-2 C20-methyltransferase / precorrin-3B C17-methyltransferase); SDG47193.1 (precorrin-8X methylmutase); SDG47233.1 (Cobaltochelatase CobN)
Tetrapyrrole methylase superfamily, and precorrin-6Y C5,15-methyltransferase (decarboxylating) activity: SDF95482.1 (precorrin-6A synthase (deacetylating)); SDG33375.1 (Cobalt-precorrin 5A hydrolase / precorrin-3B C17-methyltransferase); SDG33390.1 (precorrin-6Y C5,15-methyltransferase (decarboxylating)); SDG33404.1 (Precorrin-4/cobalt-precorrin-4 C11-methyltransferase); SDG47193.1 (precorrin-8X methylmutase)
Cobalamin biosynthesis, and Guanylyltransferase activity: cobQ (Adenosylcobyric acid synthase (glutamine-hydrolysing)); cobS (Cobalamin-5'-phosphate synthase); cobT (Nicotinate-nucleotide-dimethylbenzimidazole phosphoribosyltransferase); SDH10884.1 (Adenosylcobinamide kinase); cobD (Adenosylcobinamide-phosphate synthase); SDH40606.1 (Histidinol-phosphate aminotransferase)
Acyl-CoA dehydrogenase, conserved site, and Acyl-CoA dehydrogenase, C-terminal domain: SDF97621.1 (Acyl-CoA dehydrogenase); SDG20827.1 (fatty-acyl-CoA synthase); SDG86632.1 (Hypothetical protein); SDG86656.1 (Acyl-CoA dehydrogenase); SDH11405.1 (Long-chain acyl-CoA synthetase)
Mixed, incl. Fructosamine kinase, and Ribonuclease H domain: SDH40536.1 (Fructosamine-3-kinase); SDH40559.1 (Protein-tyrosine phosphatase); SDH40585.1 (Hypothetical protein); SDH40629.1 (Dinuclear metal center protein, YbgI/SA1388 family); SDH40657.1 (Hypothetical protein); SDH41502.1 (Probable phosphoglycerate mutase)
Mostly uncharacterized, incl. Lysozyme activity, and Thiosulfate sulfurtransferase activity: SDF45313.1 (Dehydrogenase (flavoprotein)); SDF58245.1 (Short-chain dehydrogenase); SDF58265.1 (Predicted oxidoreductase); SDF58296.1 (Uncharacterized conserved protein, DUF427 family); SDF59358.1 (Lyzozyme M1 (1,4-beta-N-acetylmuramidase), GH25 family); SDF59379.1 (Predicted oxidoreductase); SDF77840.1 (Hypothetical protein); SDF77867.1 (Alpha/beta hydrolase fold); SDF82142.1 (peptidyl-Lys metalloendopeptidase); SDG38205.1 (Hypothetical protein); SDG38279.1 (Iron complex transport system ATP-binding protein); SDG38319.1 (Cysteine dioxygenase type I); SDG38333.1 (Rhodanese-related sulfurtransferase); SDG38360.1 (Hypothetical protein)
Mixed, incl. Thiosulfate sulfurtransferase activity, and Cysteine dioxygenase type I: SDG38205.1 (Hypothetical protein); SDG38279.1 (Iron complex transport system ATP-binding protein); SDG38319.1 (Cysteine dioxygenase type I); SDG38333.1 (Rhodanese-related sulfurtransferase); SDG38360.1 (Hypothetical protein)
Mixed, incl. Aldo/keto reductase family, and TAP-like protein: SDF58245.1 (Short-chain dehydrogenase); SDF58265.1 (Predicted oxidoreductase); SDF58296.1 (Uncharacterized conserved protein, DUF427 family); SDF77840.1 (Hypothetical protein); SDF77867.1 (Alpha/beta hydrolase fold)
Mixed, incl. Phosphate ion transport, and Polyphosphate kinase 2 (PPK2): SDF40482.1 (Inorganic phosphate transporter, PiT family); SDF40501.1 (Hypothetical protein); SDF40529.1 (Hypothetical protein); SDF40539.1 (Cold shock protein (beta-ribbon, CspA family)); SDF40568.1 (Hypothetical protein); SDF60299.1 (Protein of unknown function); SDF60312.1 (Thiosulfate/3-mercaptopyruvate sulfurtransferase); SDF60330.1 (Protein of unknown function); SDF60349.1 (Thiol-disulfide isomerase or thioredoxin); SDF60368.1 (Protein of unknown function); SDF60394.1 (Serine aminopeptidase, S33); SDF60452.1 (Phosphate transport system substrate-binding protein); SDF60469.1 (Phosphate transport system permease protein); SDF60494.1 (Phosphate transport system permease protein); pstB (Phosphate transport system ATP-binding protein); SDF60529.1 (Hypothetical protein); SDF60547.1 (Phosphate transport system protein); SDF73112.1 (Exopolyphosphatase / guanosine-5'-triphosphate,3'-diphosphate pyrophos); SDF73962.1 (Polyphosphate kinase 2, PA0141 family); SDG27196.1 (NADPH:quinone reductase); glnE (Glutamate-ammonia-ligase adenylyltransferase); SDG27240.1 (Hypothetical protein); SDG27261.1 (Inorganic phosphate transporter, PiT family); ppk (Polyphosphate kinase); SDG78582.1 (Exopolyphosphatase / guanosine-5'-triphosphate,3'-diphosphate pyrophos); SDG78607.1 (HEAT repeat-containing protein); SDG78625.1 (Protein of unknown function); SDG78644.1 (Helix-turn-helix domain-containing protein); SDG78663.1 (Hypothetical protein); SDG78680.1 (Hypothetical protein); SDG78704.1 (Cell division protein FtsB); SDG85965.1 (Polyphosphate:nucleotide phosphotransferase, PPK2 family); SDH04976.1 (Exopolyphosphatase / guanosine-5'-triphosphate,3'-diphosphate pyrophos); SDH61090.1 (Polyphosphate kinase 2, PA0141 family)
Mixed, incl. Phosphate ion transport, and Polyphosphate kinase 2 (PPK2): SDF60299.1 (Protein of unknown function); SDF60312.1 (Thiosulfate/3-mercaptopyruvate sulfurtransferase); SDF60330.1 (Protein of unknown function); SDF60349.1 (Thiol-disulfide isomerase or thioredoxin); SDF60368.1 (Protein of unknown function); SDF60394.1 (Serine aminopeptidase, S33); SDF60452.1 (Phosphate transport system substrate-binding protein); SDF60469.1 (Phosphate transport system permease protein); SDF60494.1 (Phosphate transport system permease protein); pstB (Phosphate transport system ATP-binding protein); SDF60529.1 (Hypothetical protein); SDF60547.1 (Phosphate transport system protein); SDF73112.1 (Exopolyphosphatase / guanosine-5'-triphosphate,3'-diphosphate pyrophos); SDF73962.1 (Polyphosphate kinase 2, PA0141 family); SDG27196.1 (NADPH:quinone reductase); glnE (Glutamate-ammonia-ligase adenylyltransferase); SDG27240.1 (Hypothetical protein); SDG27261.1 (Inorganic phosphate transporter, PiT family); ppk (Polyphosphate kinase); SDG78582.1 (Exopolyphosphatase / guanosine-5'-triphosphate,3'-diphosphate pyrophos); SDG78607.1 (HEAT repeat-containing protein); SDG78625.1 (Protein of unknown function); SDG78644.1 (Helix-turn-helix domain-containing protein); SDG78663.1 (Hypothetical protein); SDG78680.1 (Hypothetical protein); SDG78704.1 (Cell division protein FtsB); SDG85965.1 (Polyphosphate:nucleotide phosphotransferase, PPK2 family); SDH04976.1 (Exopolyphosphatase / guanosine-5'-triphosphate,3'-diphosphate pyrophos); SDH61090.1 (Polyphosphate kinase 2, PA0141 family)
Mixed, incl. Phosphate ion transport, and Thiosulfate sulfurtransferase activity: SDF60299.1 (Protein of unknown function); SDF60312.1 (Thiosulfate/3-mercaptopyruvate sulfurtransferase); SDF60330.1 (Protein of unknown function); SDF60349.1 (Thiol-disulfide isomerase or thioredoxin); SDF60368.1 (Protein of unknown function); SDF60394.1 (Serine aminopeptidase, S33); SDF60452.1 (Phosphate transport system substrate-binding protein); SDF60469.1 (Phosphate transport system permease protein); SDF60494.1 (Phosphate transport system permease protein); pstB (Phosphate transport system ATP-binding protein); SDF60529.1 (Hypothetical protein); SDF60547.1 (Phosphate transport system protein)
Mixed, incl. Thiosulfate sulfurtransferase activity, and Thioredoxin: SDF60299.1 (Protein of unknown function); SDF60312.1 (Thiosulfate/3-mercaptopyruvate sulfurtransferase); SDF60330.1 (Protein of unknown function); SDF60349.1 (Thiol-disulfide isomerase or thioredoxin); SDF60368.1 (Protein of unknown function); SDF60394.1 (Serine aminopeptidase, S33)
Phosphate transport: SDF60452.1 (Phosphate transport system substrate-binding protein); SDF60469.1 (Phosphate transport system permease protein); SDF60494.1 (Phosphate transport system permease protein); pstB (Phosphate transport system ATP-binding protein); SDF60547.1 (Phosphate transport system protein)
Mixed, incl. Polyphosphate kinase 2 (PPK2), and Ppx/GppA phosphatase: SDF73112.1 (Exopolyphosphatase / guanosine-5'-triphosphate,3'-diphosphate pyrophos); SDF73962.1 (Polyphosphate kinase 2, PA0141 family); ppk (Polyphosphate kinase); SDG78582.1 (Exopolyphosphatase / guanosine-5'-triphosphate,3'-diphosphate pyrophos); SDG78607.1 (HEAT repeat-containing protein); SDG78625.1 (Protein of unknown function); SDG78644.1 (Helix-turn-helix domain-containing protein); SDG78663.1 (Hypothetical protein); SDG78680.1 (Hypothetical protein); SDG78704.1 (Cell division protein FtsB); SDG85965.1 (Polyphosphate:nucleotide phosphotransferase, PPK2 family); SDH04976.1 (Exopolyphosphatase / guanosine-5'-triphosphate,3'-diphosphate pyrophos); SDH61090.1 (Polyphosphate kinase 2, PA0141 family)
Mixed, incl. HEAT repeats, and Membrane-bound lytic murein transglycosylase B-like: SDG78582.1 (Exopolyphosphatase / guanosine-5'-triphosphate,3'-diphosphate pyrophos); SDG78607.1 (HEAT repeat-containing protein); SDG78625.1 (Protein of unknown function); SDG78644.1 (Helix-turn-helix domain-containing protein); SDG78663.1 (Hypothetical protein); SDG78680.1 (Hypothetical protein); SDG78704.1 (Cell division protein FtsB)
ANL, N-terminal domain, and Acyl-CoA dehydrogenase, C-terminal domain: SDF78376.1 (fatty-acyl-CoA synthase); SDF94599.1 (Putative acyl-CoA dehydrogenase); SDG03593.1 (Long-chain acyl-CoA synthetase); SDG48720.1 (Acyl-CoA synthetase (AMP-forming)/AMP-acid ligase II); SDH04565.1 (Long-chain acyl-CoA synthetase); SDH18051.1 (fatty-acyl-CoA synthase); SDH50657.1 (Two-component flavin-dependent monooxygenase)
Polyphosphate kinase 2 (PPK2), and Ppx/GppA phosphatase: SDF73112.1 (Exopolyphosphatase / guanosine-5'-triphosphate,3'-diphosphate pyrophos); SDF73962.1 (Polyphosphate kinase 2, PA0141 family); ppk (Polyphosphate kinase); SDG85965.1 (Polyphosphate:nucleotide phosphotransferase, PPK2 family); SDH04976.1 (Exopolyphosphatase / guanosine-5'-triphosphate,3'-diphosphate pyrophos); SDH61090.1 (Polyphosphate kinase 2, PA0141 family)
Phosphate ion transport, and Cold shock, CspA: SDF40482.1 (Inorganic phosphate transporter, PiT family); SDF40501.1 (Hypothetical protein); SDF40529.1 (Hypothetical protein); SDF40539.1 (Cold shock protein (beta-ribbon, CspA family)); SDF40568.1 (Hypothetical protein)
Mixed, incl. Glutathione metabolism, and Histone deacetylase family: SDF56926.1 (Na+/proline symporter); SDF56945.1 (Hypothetical protein); SDF56978.1 (cAMP-binding domain of CRP or a regulatory subunit of cAMP-dependent p); SDF68182.1 (Acetoin utilization deacetylase AcuC); SDF81627.1 (Gamma-glutamyltranspeptidase / glutathione hydrolase); SDF73985.1 (Glutathione peroxidase); SDF90407.1 (Hypothetical protein); SDF90426.1 (Amidohydrolase); SDF90436.1 (Amidohydrolase); SDF98717.1 (Hypothetical protein); SDF98741.1 (solute:Na+ symporter, SSS family); SDF98756.1 (Hypothetical protein); SDG11618.1 (Pyridoxal-dependent decarboxylase conserved domain-containing protein); SDG12940.1 (Gamma-glutamyltranspeptidase / glutathione hydrolase); SDG19146.1 (Aminopeptidase N); SDG22317.1 (Uncharacterized conserved protein, contains Zn finger domain); SDG22339.1 (Superfamily II DNA or RNA helicase, SNF2 family); SDG43401.1 (Carboxylate-amine ligase); SDG61537.1 (Carboxylate-amine ligase); SDG56021.1 (Hypothetical protein); SDG56037.1 (Histidine decarboxylase); SDG56057.1 (Acetylornithine deacetylase/Succinyl-diaminopimelate desuccinylase); SDG70241.1 (Monoamine oxidase); SDG71654.1 (Transglutaminase-like enzyme, putative cysteine protease); SDG71671.1 (Hypothetical protein); SDG71686.1 (Hypothetical protein); SDG76198.1 (Leucyl aminopeptidase); SDG87061.1 (Predicted O-methyltransferase YrrM); pepA (Leucyl aminopeptidase); SDH13312.1 (Protein of unknown function); SDH13330.1 (Acetoin utilization protein AcuC); SDH13349.1 (Acyl-CoA synthetase (NDP forming)); SDH13402.1 (Hypothetical protein); SDH32842.1 (Predicted O-methyltransferase YrrM); SDH32878.1 (Catechol 2,3-dioxygenase); SDH32902.1 (Hypothetical protein); SDH32919.1 (Luciferase-like monooxygenase); SDH32946.1 (Trans-2,3-dihydro-3-hydroxyanthranilate isomerase); SDH32978.1 (Gamma-glutamyltranspeptidase / glutathione hydrolase); SDH32987.1 (Excinuclease ABC, A subunit); SDH33021.1 (DNA-binding transcriptional regulator, MerR family); SDH33069.1 (Monoamine oxidase); SDH33087.1 (Hypothetical protein); SDH39001.1 (Transglutaminase-like enzyme, putative cysteine protease); SDH39024.1 (Uncharacterized conserved protein, Alpha-E superfamily); SDH39043.1 (Uncharacterized conserved protein, circularly permuted ATPgrasp superf); SDH57874.1 (Carboxylate-amine ligase); SDH60197.1 (Gamma-glutamyltranspeptidase / glutathione hydrolase)
Mixed, incl. Glutathione metabolism, and Histone deacetylase family: SDF68182.1 (Acetoin utilization deacetylase AcuC); SDF81627.1 (Gamma-glutamyltranspeptidase / glutathione hydrolase); SDF73985.1 (Glutathione peroxidase); SDF90407.1 (Hypothetical protein); SDF90426.1 (Amidohydrolase); SDF90436.1 (Amidohydrolase); SDG11618.1 (Pyridoxal-dependent decarboxylase conserved domain-containing protein); SDG12940.1 (Gamma-glutamyltranspeptidase / glutathione hydrolase); SDG19146.1 (Aminopeptidase N); SDG22317.1 (Uncharacterized conserved protein, contains Zn finger domain); SDG22339.1 (Superfamily II DNA or RNA helicase, SNF2 family); SDG43401.1 (Carboxylate-amine ligase); SDG61537.1 (Carboxylate-amine ligase); SDG56021.1 (Hypothetical protein); SDG56037.1 (Histidine decarboxylase); SDG56057.1 (Acetylornithine deacetylase/Succinyl-diaminopimelate desuccinylase); SDG70241.1 (Monoamine oxidase); SDG71654.1 (Transglutaminase-like enzyme, putative cysteine protease); SDG71671.1 (Hypothetical protein); SDG71686.1 (Hypothetical protein); SDG76198.1 (Leucyl aminopeptidase); SDG87061.1 (Predicted O-methyltransferase YrrM); pepA (Leucyl aminopeptidase); SDH13312.1 (Protein of unknown function); SDH13330.1 (Acetoin utilization protein AcuC); SDH13349.1 (Acyl-CoA synthetase (NDP forming)); SDH13402.1 (Hypothetical protein); SDH32842.1 (Predicted O-methyltransferase YrrM); SDH32878.1 (Catechol 2,3-dioxygenase); SDH32902.1 (Hypothetical protein); SDH32919.1 (Luciferase-like monooxygenase); SDH32946.1 (Trans-2,3-dihydro-3-hydroxyanthranilate isomerase); SDH32978.1 (Gamma-glutamyltranspeptidase / glutathione hydrolase); SDH32987.1 (Excinuclease ABC, A subunit); SDH33021.1 (DNA-binding transcriptional regulator, MerR family); SDH33069.1 (Monoamine oxidase); SDH33087.1 (Hypothetical protein); SDH39001.1 (Transglutaminase-like enzyme, putative cysteine protease); SDH39024.1 (Uncharacterized conserved protein, Alpha-E superfamily); SDH39043.1 (Uncharacterized conserved protein, circularly permuted ATPgrasp superf); SDH57874.1 (Carboxylate-amine ligase); SDH60197.1 (Gamma-glutamyltranspeptidase / glutathione hydrolase)
Mostly uncharacterized, incl. Histone deacetylase family, and Pyridoxal phosphate-dependent decarboxylase: SDF68182.1 (Acetoin utilization deacetylase AcuC); SDG11618.1 (Pyridoxal-dependent decarboxylase conserved domain-containing protein); SDG22317.1 (Uncharacterized conserved protein, contains Zn finger domain); SDG22339.1 (Superfamily II DNA or RNA helicase, SNF2 family); SDG56021.1 (Hypothetical protein); SDG56037.1 (Histidine decarboxylase); SDG56057.1 (Acetylornithine deacetylase/Succinyl-diaminopimelate desuccinylase); SDG70241.1 (Monoamine oxidase); SDG87061.1 (Predicted O-methyltransferase YrrM); SDH13312.1 (Protein of unknown function); SDH13330.1 (Acetoin utilization protein AcuC); SDH13349.1 (Acyl-CoA synthetase (NDP forming)); SDH13402.1 (Hypothetical protein); SDH32842.1 (Predicted O-methyltransferase YrrM); SDH32878.1 (Catechol 2,3-dioxygenase); SDH32902.1 (Hypothetical protein); SDH32919.1 (Luciferase-like monooxygenase); SDH32946.1 (Trans-2,3-dihydro-3-hydroxyanthranilate isomerase); SDH32978.1 (Gamma-glutamyltranspeptidase / glutathione hydrolase); SDH32987.1 (Excinuclease ABC, A subunit); SDH33021.1 (DNA-binding transcriptional regulator, MerR family); SDH33069.1 (Monoamine oxidase); SDH33087.1 (Hypothetical protein)
Mixed, incl. Histone deacetylase family, and Pyridoxal phosphate-dependent decarboxylase: SDF68182.1 (Acetoin utilization deacetylase AcuC); SDG11618.1 (Pyridoxal-dependent decarboxylase conserved domain-containing protein); SDG22317.1 (Uncharacterized conserved protein, contains Zn finger domain); SDG22339.1 (Superfamily II DNA or RNA helicase, SNF2 family); SDG56021.1 (Hypothetical protein); SDG56037.1 (Histidine decarboxylase); SDG56057.1 (Acetylornithine deacetylase/Succinyl-diaminopimelate desuccinylase); SDG70241.1 (Monoamine oxidase); SDG87061.1 (Predicted O-methyltransferase YrrM); SDH13312.1 (Protein of unknown function); SDH13330.1 (Acetoin utilization protein AcuC); SDH13349.1 (Acyl-CoA synthetase (NDP forming)); SDH13402.1 (Hypothetical protein); SDH32842.1 (Predicted O-methyltransferase YrrM); SDH33069.1 (Monoamine oxidase)
Mixed, incl. Class I-like SAM-dependent O-methyltransferase, and Flavin amine oxidase: SDF68182.1 (Acetoin utilization deacetylase AcuC); SDG11618.1 (Pyridoxal-dependent decarboxylase conserved domain-containing protein); SDG22317.1 (Uncharacterized conserved protein, contains Zn finger domain); SDG22339.1 (Superfamily II DNA or RNA helicase, SNF2 family); SDG70241.1 (Monoamine oxidase); SDG87061.1 (Predicted O-methyltransferase YrrM); SDH32842.1 (Predicted O-methyltransferase YrrM); SDH33069.1 (Monoamine oxidase)
Mixed, incl. Gamma-glutamyltranspeptidase, large subunit, C-terminal domain, and Phenazine biosynthesis PhzF protein: SDH32878.1 (Catechol 2,3-dioxygenase); SDH32902.1 (Hypothetical protein); SDH32919.1 (Luciferase-like monooxygenase); SDH32946.1 (Trans-2,3-dihydro-3-hydroxyanthranilate isomerase); SDH32978.1 (Gamma-glutamyltranspeptidase / glutathione hydrolase)
